1,6-anhydro-N-acetylmuramate degradation in Mizugakiibacter sediminis

Class: Amino-sugar metabolism. Proteins placed by automatic annotation (unreviewed entries).

Member: anhydro-N-acetylmuramic acid kinase (EC 2.7.1.170). Genes: anmK (MBSD_n0038, A0A0K8QJ92)
  1,6-anhydro-N-acetyl-beta-muramate + ATP + H2O = N-acetyl-D-muramate 6-phosphate + ADP + H(+) [RHEA:24952]
